Methionine biosynthesis in Chromobacterium violaceum ATCC 12472

Genome GCF_000007705.1 (Betaproteobacteria); 8 of 10 orthologous groups present.

- ThrA, Homoserine dehydrogenase (COG0460; EC 1.1.1.3): CV_RS04865 (WP_011134551.1, 436 aa)
- MetC, Cystathionine gamma-synthase (COG0626; EC 2.5.1.48): CV_RS13360 (WP_011136272.1, 394 aa), CV_RS16740 (WP_011136941.1, 380 aa), CV_RS20015 (WP_011137596.1, 381 aa)
- MET2, Homoserine O-acetyltransferase (COG2021; EC 2.3.1.31): CV_RS03855 (WP_011134341.1, 380 aa)
- MET17, O-acetylhomoserine sulfhydrylase (COG2873; EC 2.5.1.49): CV_RS09460 (WP_011135485.1, 425 aa)
- MetE, Methionine synthase II (cobalamin-independent) (COG0620; EC 2.1.1.14): CV_RS17835 (WP_011137151.1, 760 aa)
- MetH1, Methionine synthase I (cobalamin-dependent), methyltransferase domain (COG0646; EC 2.1.1.13): CV_RS00940 (WP_011133758.1, 1237 aa)
- MetH2, Methionine synthase I, cobalamin-binding domain (COG1410; EC 2.1.1.13): CV_RS00940 (WP_011133758.1, 1237 aa)
- MetK, S-adenosylmethionine synthetase (COG0192; EC 2.5.1.6): CV_RS04685 (WP_011134518.1, 389 aa)
Not found in this genome: MetA (COG1897), MetK2 (COG1812)
